Organism: Sanguibacter gelidistatuariae. Proteins placed by automatic annotation (unreviewed entries).

Member: molybdopterin molybdotransferase (EC 2.10.1.1). Genes: SAMN05216410_0375 (A0A1G6GQF0), SAMN05216410_2437 (A0A1G6Q685)
  adenylyl-molybdopterin + molybdate = Mo-molybdopterin + AMP + H(+) [RHEA:35047]
Member: GTP 3',8-cyclase (EC 4.1.99.22). Genes: moaA (SAMN05216410_0364, A0A1G6GQ65)
  GTP + AH2 + S-adenosyl-L-methionine = (8S)-3',8-cyclo-7,8-dihydroguanosine 5'-triphosphate + 5'-deoxyadenosine + L-methionine + A + H(+) [RHEA:49576]
Member: cyclic pyranopterin monophosphate synthase (EC 4.6.1.17). Genes: moaC (SAMN05216410_0374, A0A1G6GR49)
  (8S)-3',8-cyclo-7,8-dihydroguanosine 5'-triphosphate = cyclic pyranopterin phosphate + diphosphate [RHEA:49580]
Other members. Genes: SAMN05216410_0362 (A0A1G6GQ23)

Pathway: molybdopterin biosynthesis (cofactor biosynthesis) in Sanguibacter gelidistatuariae.
